A KEGG organism pathway
Organism: Rhodopseudomonas sp. BAL398 (Prokaryotes > Bacteria > Alphaproteobacteria > Rhodopseudomonas)
Projected from a reference pathway through KEGG orthologs, so not all of it need apply to this organism.
Only part of this genome's gene assignments is listed here.

Reactions:
  L-Tyrosine <=> 3-(4-Hydroxyphenyl)pyruvate. L-Tyrosine + 2-Oxoglutarate <=> 3-(4-Hydroxyphenyl)pyruvate + L-Glutamate (R00734, EC 2.6.1.1, 2.6.1.9). Catalysed by aspartate aminotransferase: RBJ75_15125; histidinol-phosphate aminotransferase: hisC (RBJ75_07220), hisC (RBJ75_15720).

The pathway described above: Novobiocin biosynthesis - Rhodopseudomonas sp. BAL398
KEGG pathway rhol00401
Class: Metabolism > Biosynthesis of other secondary metabolites
